A KEGG organism pathway
Organism: Anaerohalosphaera lusitana (Prokaryotes > Bacteria > Planctomycetota > Anaerohalosphaera)
The steps and any description are KEGG's general ones. This genome's genes are matched to them by orthology.

## Reaction sequence 1 (genes listed for only part of it)
1. 5-Phospho-alpha-D-ribose 1-diphosphate <=> 1-(5-Phospho-D-ribosyl)-ATP. 1-(5-Phospho-D-ribosyl)-ATP + Diphosphate <=> ATP + 5-Phospho-alpha-D-ribose 1-diphosphate (R01071, EC 2.4.2.17). Catalysed by ATP phosphoribosyltransferase: hisG (STSP2_00811).
2. 1-(5-Phospho-D-ribosyl)-ATP => Phosphoribosyl-AMP. Reaction R04035. No gene is listed for this step.
3. Phosphoribosyl-AMP => 5-(5-Phospho-D-ribosylaminoformimino)-1-(5-phosphoribosyl)-imidazole-4-carboxamide. Phosphoribosyl-AMP + H2O <=> 5-(5-Phospho-D-ribosylaminoformimino)-1-(5-phosphoribosyl)-imidazole-4-carboxamide (R04037, EC 3.5.4.19). Catalysed by phosphoribosyl-AMP cyclohydrolase: STSP2_02049.
4. 5-(5-Phospho-D-ribosylaminoformimino)-1-(5-phosphoribosyl)-imidazole-4-carboxamide <=> N-(5'-Phospho-D-1'-ribulosylformimino)-5-amino-1-(5''-phospho-D-ribosyl)-4-imidazolecarboxamide (R04640, EC 5.3.1.16). Catalysed by phosphoribosylformimino-5-aminoimidazole carboxamide ribotide isomerase: hisA (STSP2_03430).
5. N-(5'-Phospho-D-1'-ribulosylformimino)-5-amino-1-(5''-phospho-D-ribosyl)-4-imidazolecarboxamide => D-erythro-1-(Imidazol-4-yl)glycerol 3-phosphate. N-(5'-Phospho-D-1'-ribulosylformimino)-5-amino-1-(5''-phospho-D-ribosyl)-4-imidazolecarboxamide + L-Glutamine <=> D-erythro-1-(Imidazol-4-yl)glycerol 3-phosphate + 1-(5'-Phosphoribosyl)-5-amino-4-imidazolecarboxamide + L-Glutamate (R04558, EC 4.3.2.10). Catalysed by imidazole glycerol-phosphate synthase subunit HisF: hisF (STSP2_00977); imidazole glycerol-phosphate synthase subunit HisH: hisH1 (STSP2_00976).
6. D-erythro-1-(Imidazol-4-yl)glycerol 3-phosphate => 3-(Imidazol-4-yl)-2-oxopropyl phosphate. D-erythro-1-(Imidazol-4-yl)glycerol 3-phosphate <=> 3-(Imidazol-4-yl)-2-oxopropyl phosphate + H2O (R03457, EC 4.2.1.19). Catalysed by imidazoleglycerol-phosphate dehydratase: hisB (STSP2_00783).
7. 3-(Imidazol-4-yl)-2-oxopropyl phosphate <=> L-Histidinol phosphate. L-Histidinol phosphate + 2-Oxoglutarate <=> 3-(Imidazol-4-yl)-2-oxopropyl phosphate + L-Glutamate (R03243, EC 2.6.1.9). Catalysed by histidinol-phosphate aminotransferase: hisC (STSP2_00784).
8. L-Histidinol phosphate => L-Histidinol. L-Histidinol phosphate + H2O <=> L-Histidinol + Orthophosphate (R03013, EC 3.1.3.15). Catalysed by histidinol-phosphatase (PHP family): STSP2_00441.
9. L-Histidinol => L-Histidinal. L-Histidinol + NAD+ <=> L-Histidinal + NADH + H+ (R03012, EC 1.1.1.23). Catalysed by histidinol dehydrogenase: hisD (STSP2_01525).
10. L-Histidinal => L-Histidine. L-Histidinal + H2O + NAD+ <=> L-Histidine + NADH + H+ (R01163, EC 1.1.1.23). Catalysed by histidinol dehydrogenase: hisD.

## Further reactions
* L-Histidine => Hercynine. L-Histidine + 3 S-Adenosyl-L-methionine + H+ <=> Hercynine + 3 S-Adenosyl-L-homocysteine (R01169, EC 2.1.1.44). Catalysed by L-histidine Nalpha-methyltransferase: egtD (STSP2_03355).

This pathway is Histidine metabolism - Anaerohalosphaera lusitana.
KEGG pathway alus00340
Class: Metabolism > Amino acid metabolism

## Modules complete in this genome
* Ergothioneine anaerobic biosynthesis, histidine => ergothioneine (M01063)
